MapMan bin: Protein translocation > chloroplast > thylakoid membrane Tat translocation system > component cpTatB
Species: Cucumis sativus
Database: MapMan bin assignment (MapMan store resource 536)
Identifier: 23.1.6.2
Parent bin: Protein translocation > chloroplast > thylakoid membrane Tat translocation system

Genes assigned to this bin (1):
- csav3_3g017320
